Pyruvate metabolism - Halomonas kashgarensis
KEGG pathway hka00620
Organism: Halomonas kashgarensis (Prokaryotes > Bacteria > other Gammaproteobacteria > Halomonas)
Projected from a reference pathway through KEGG orthologs, so not all of it need apply to this organism.
Only part of this genome's gene assignments is listed here.
Class: Metabolism > Carbohydrate metabolism

## Pyruvate oxidation, pyruvate => acetyl-CoA (module M00307, complete in this genome)
Step 1: Pyruvate + Thiamin diphosphate => 2-(alpha-Hydroxyethyl)thiamine diphosphate. Pyruvate + Thiamin diphosphate <=> 2-(alpha-Hydroxyethyl)thiamine diphosphate + CO2 (R00014, EC 1.2.4.1). Catalysed by pyruvate dehydrogenase E1 component: aceE (R5M92_12260).
Step 2: 2-(alpha-Hydroxyethyl)thiamine diphosphate + Enzyme N6-(lipoyl)lysine <=> [Dihydrolipoyllysine-residue acetyltransferase] S-acetyldihydrolipoyllysine + Thiamin diphosphate (R03270, EC 1.2.4.1). Catalysed by pyruvate dehydrogenase E1 component: aceE.
Step 3: [Dihydrolipoyllysine-residue acetyltransferase] S-acetyldihydrolipoyllysine <=> Acetyl-CoA + Enzyme N6-(dihydrolipoyl)lysine. Acetyl-CoA + Enzyme N6-(dihydrolipoyl)lysine <=> CoA + [Dihydrolipoyllysine-residue acetyltransferase] S-acetyldihydrolipoyllysine (R02569, EC 2.3.1.12). Catalysed by pyruvate dehydrogenase E2 component (dihydrolipoyllysine-residue acetyltransferase): aceF (R5M92_12255).
  Alternative to steps 1-3: Pyruvate => Acetyl-CoA. Pyruvate + CoA + NAD+ <=> Acetyl-CoA + CO2 + NADH + H+ (R00209, EC 1.2.1.104). Catalysed by pyruvate dehydrogenase E1 component: aceE; dihydrolipoyl dehydrogenase: lpdA (R5M92_01675); pyruvate dehydrogenase E2 component (dihydrolipoyllysine-residue acetyltransferase): aceF.
Step 4: Enzyme N6-(dihydrolipoyl)lysine <=> Enzyme N6-(lipoyl)lysine. Enzyme N6-(dihydrolipoyl)lysine + NAD+ <=> Enzyme N6-(lipoyl)lysine + NADH + H+ (R07618, EC 1.8.1.4). Catalysed by dihydrolipoyl dehydrogenase: lpdA.

## Further reactions
  Phosphoenolpyruvate => Oxaloacetate. Orthophosphate + Oxaloacetate <=> H2O + Phosphoenolpyruvate + CO2 (R00345, EC 4.1.1.31). Catalysed by phosphoenolpyruvate carboxylase: ppc (R5M92_06325).
  Acetyl-CoA <=> Acetyl phosphate. Acetyl-CoA + Orthophosphate <=> CoA + Acetyl phosphate (R00230, EC 2.3.1.8). Catalysed by phosphate acetyltransferase: pta (R5M92_01295).
  Phosphoenolpyruvate => Pyruvate. ATP + Pyruvate <=> ADP + Phosphoenolpyruvate (R00200, EC 2.7.1.40). Catalysed by pyruvate kinase: pyk (R5M92_12020).
  Acetyl-CoA => Acetoacetyl-CoA. 2 Acetyl-CoA <=> CoA + Acetoacetyl-CoA (R00238, EC 2.3.1.9). Catalysed by acetyl-CoA C-acetyltransferase: R5M92_13100.
  Acetyl-CoA => Malonyl-CoA. ATP + Acetyl-CoA + HCO3- <=> ADP + Orthophosphate + Malonyl-CoA (R00742, EC 6.4.1.2). Catalysed by acetyl-CoA carboxylase, biotin carboxylase subunit: accC (R5M92_03485); acetyl-CoA carboxylase carboxyl transferase subunit beta: accD (R5M92_05760); acetyl-CoA carboxylase biotin carboxyl carrier protein: accB (R5M92_03490).
  Acetyl-CoA => alpha-Isopropylmalate. alpha-Isopropylmalate + CoA <=> Acetyl-CoA + 3-Methyl-2-oxobutanoic acid + H2O (R01213, EC 2.3.3.13). Catalysed by 2-isopropylmalate synthase: leuA (R5M92_07235).
  Phosphoenolpyruvate => Pyruvate. Nucleoside triphosphate + Pyruvate <=> NDP + Phosphoenolpyruvate (R02320, EC 2.7.1.40). Catalysed by pyruvate kinase: pyk.
  Oxaloacetate => Pyruvate. Oxaloacetate + 2 Sodium cation <=> Pyruvate + CO2 + 2 Sodium cation (R12212, EC 7.2.4.2). Catalysed by oxaloacetate decarboxylase (Na+ extruding) subunit alpha: oadA (R5M92_09165); carboxybiotin decarboxylase: R5M92_09160.
  Fumarate => Succinate. Quinone + Succinate <=> Hydroquinone + Fumarate (R02164, EC 1.3.5.1). Catalysed by succinate dehydrogenase flavoprotein subunit: frdA (R5M92_00695); succinate dehydrogenase iron-sulfur subunit: R5M92_00690.
  (R)-S-Lactoylglutathione <=> Methylglyoxal. (R)-S-Lactoylglutathione <=> Glutathione + Methylglyoxal (R02530, EC 4.4.1.5). Catalysed by lactoylglutathione lyase: gloA (R5M92_09890).

## Modules complete in this genome
  Pyruvate oxidation, pyruvate => acetyl-CoA (M00307)
